Fatty acid synthesis in Enterococcus flavescens ERR2221403
Subsystem of AGORA2 Enterococcus flavescens ERR2221403, a genome-scale metabolic model of Enterococcus flavescens ERR2221403, version 2.01. It holds 102 reactions and 8 genes.

1. enoyl-[acyl-carrier-protein] reductase (NADH) (n-C10:0) (EAR100x), EC 1.3.1.9
   H+ + NADH + trans-Dec-2-enoyl-[acyl-carrier protein] => Decanoyl-ACP (n-C10:0ACP) + NAD+  (cytosol)
   Genes: ERR2221403.contigs.RAST.CDS.1387

2. 3-oxoacyl-[acyl-carrier-protein] synthase (n-C12:0) (3OAS120), EC 2.3.1.41
   Decanoyl-ACP (n-C10:0ACP) + H+ + Malonyl-[acyl-carrier protein] => 3-Oxododecanoyl-[acyl-carrier protein] + acyl carrier protein + CO2  (cytosol)
   Genes: ERR2221403.contigs.RAST.CDS.854 and ERR2221403.contigs.RAST.CDS.850

3. 3-oxoacyl-[acyl-carrier-protein] reductase (n-C12:0) (3OAR120), EC 1.1.1.100
   3-Oxododecanoyl-[acyl-carrier protein] + H+ + NADPH <=> (R)-3-Hydroxydodecanoyl-[acyl-carrier protein] + NADP+  (cytosol)
   Genes: ERR2221403.contigs.RAST.CDS.3165 or ERR2221403.contigs.RAST.CDS.2095 or ERR2221403.contigs.RAST.CDS.3179 or ERR2221403.contigs.RAST.CDS.853

4. Fatty-acyl-ACP synthase (n-C14:0ACP), reversed (FAS140ACPrev)
   acyl carrier protein + CO2 + H2O + Myristoyl-ACP (n-C14:0ACP) + 2 NADP+ => Dodecanoyl-ACP (n-C12:0ACP) + 3 H+ + Malonyl-[acyl-carrier protein] + 2 NADPH  (cytosol)

5. 3-oxoacyl-[acyl-carrier-protein] synthase (n-C14:0) (3OAS140), EC 2.3.1.41
   Dodecanoyl-ACP (n-C12:0ACP) + H+ + Malonyl-[acyl-carrier protein] => 3-Oxotetradecanoyl-[acyl-carrier protein] + acyl carrier protein + CO2  (cytosol)
   Genes: ERR2221403.contigs.RAST.CDS.854 and ERR2221403.contigs.RAST.CDS.850

6. 3-oxoacyl-[acyl-carrier-protein] reductase (n-C14:0) (3OAR140), EC 1.1.1.100
   3-Oxotetradecanoyl-[acyl-carrier protein] + H+ + NADPH <=> (R)-3-Hydroxytetradecanoyl-[acyl-carrier protein] + NADP+  (cytosol)
   Genes: ERR2221403.contigs.RAST.CDS.853 or ERR2221403.contigs.RAST.CDS.2095 or ERR2221403.contigs.RAST.CDS.3179 or ERR2221403.contigs.RAST.CDS.3165

7. 3-oxoacyl-[acyl-carrier-protein] synthase (n-C10:0) (3OAS100), EC 2.3.1.41
   H+ + Malonyl-[acyl-carrier protein] + Octanoyl-ACP (n-C8:0ACP) => 3-Oxodecanoyl-[acyl-carrier protein] + acyl carrier protein + CO2  (cytosol)
   Genes: ERR2221403.contigs.RAST.CDS.850 and ERR2221403.contigs.RAST.CDS.854

8. 3-oxoacyl-[acyl-carrier-protein] reductase (n-C10:0) (3OAR100), EC 1.1.1.100
   3-Oxodecanoyl-[acyl-carrier protein] + H+ + NADPH <=> (R)-3-Hydroxydecanoyl-[acyl-carrier protein] + NADP+  (cytosol)
   Genes: ERR2221403.contigs.RAST.CDS.853 or ERR2221403.contigs.RAST.CDS.3165 or ERR2221403.contigs.RAST.CDS.3179 or ERR2221403.contigs.RAST.CDS.2095

9. 10-methyl-undecanoyl-ACPmalonyl-[acyl-carrier-protein] C-acyltransferase (decarboxylating) (3OAS10M11), EC 2.3.1.41
   10-methyl-undecanoyl-ACP + H+ + Malonyl-[acyl-carrier protein] => 12-methyl-3-oxo-tridecanoyl-ACP + acyl carrier protein + CO2  (cytosol)
   Genes: ERR2221403.contigs.RAST.CDS.850 and ERR2221403.contigs.RAST.CDS.854

10. 12-methyl-3-oxo-tridecanoyl-ACPNADP+ oxidoreductase (3OAR12M13), EC 1.1.1.100
   12-methyl-3-oxo-tridecanoyl-ACP + H+ + NADPH <=> 12-methyl-3-hydroxy-tridecanoyl-ACP + NADP+  (cytosol)
   Genes: ERR2221403.contigs.RAST.CDS.853 or ERR2221403.contigs.RAST.CDS.3165 or ERR2221403.contigs.RAST.CDS.2095 or ERR2221403.contigs.RAST.CDS.3179

11. 10-methyl-dodecanoyl-ACPmalonyl-[acyl-carrier-protein] C-acyltransferase (decarboxylating) (3OAS10M12), EC 2.3.1.41
   10-methyl-dodecanoyl-ACP + H+ + Malonyl-[acyl-carrier protein] => 12-methyl-3-oxo-tetra-decanoyl-ACP + acyl carrier protein + CO2  (cytosol)
   Genes: ERR2221403.contigs.RAST.CDS.854 and ERR2221403.contigs.RAST.CDS.850

12. 12-methyl-3-oxo-tetra-decanoyl-ACPNADP+ oxidoreductase (3OAR12M14), EC 1.1.1.100
   12-methyl-3-oxo-tetra-decanoyl-ACP + H+ + NADPH <=> 12-methyl-3-hydroxy-tetra-decanoyl-ACP + NADP+  (cytosol)
   Genes: ERR2221403.contigs.RAST.CDS.853 or ERR2221403.contigs.RAST.CDS.3165 or ERR2221403.contigs.RAST.CDS.3179 or ERR2221403.contigs.RAST.CDS.2095

13. 12-methyl-3-hydroxy-tetra-decanoyl-ACP hydro-lyase (3HAD12M14), EC 4.2.1.59
   12-methyl-3-hydroxy-tetra-decanoyl-ACP => 12-methyl-trans-tetra-dec-2-enoyl-ACP + H2O  (cytosol)

14. 12-methyl-trans-tetra-dec-2-enoyl-ACPNAD+ oxidoreductase (A-specific) (EAR12M14x), EC 1.3.1.9
   12-methyl-trans-tetra-dec-2-enoyl-ACP + H+ + NADH => 12-methyl-tetra-decanoyl-ACP + NAD+  (cytosol)
   Genes: ERR2221403.contigs.RAST.CDS.1387

15. 12-methyl-tetra-decanoyl-ACPmalonyl-[acyl-carrier-protein] C-acyltransferase (decarboxylating) (3OAS12M14), EC 2.3.1.41
   12-methyl-tetra-decanoyl-ACP + H+ + Malonyl-[acyl-carrier protein] => 14-methyl-3-oxo-hexa-decanoyl-ACP + acyl carrier protein + CO2  (cytosol)
   Genes: ERR2221403.contigs.RAST.CDS.854 and ERR2221403.contigs.RAST.CDS.850

16. 14-methyl-3-oxo-hexa-decanoyl-ACPNADP+ oxidoreductase (3OAR14M16), EC 1.1.1.100
   14-methyl-3-oxo-hexa-decanoyl-ACP + H+ + NADPH <=> 14-methyl-3-hydroxy-hexa-decanoyl-ACP + NADP+  (cytosol)
   Genes: ERR2221403.contigs.RAST.CDS.2095 or ERR2221403.contigs.RAST.CDS.3179 or ERR2221403.contigs.RAST.CDS.3165 or ERR2221403.contigs.RAST.CDS.853

17. 14-methyl-3-hydroxy-hexa-decanoyl-ACP hydro-lyase (3HAD14M16), EC 4.2.1.59
   14-methyl-3-hydroxy-hexa-decanoyl-ACP => 14-methyl-trans-hexa-dec-2-enoyl-ACP + H2O  (cytosol)

18. 14-methyl-trans-hexa-dec-2-enoyl-ACPNAD+ oxidoreductase (A-specific) (EAR14M16x), EC 1.3.1.9
   14-methyl-trans-hexa-dec-2-enoyl-ACP + H+ + NADH => 14-methyl-hexa-decanoyl-ACP + NAD+  (cytosol)
   Genes: ERR2221403.contigs.RAST.CDS.1387

19. 11-methyl-dodecanoyl-ACPmalonyl-[acyl-carrier-protein] C-acyltransferase (decarboxylating) (3OAS11M12), EC 2.3.1.41
   11-methyl-dodecanoyl-ACP + H+ + Malonyl-[acyl-carrier protein] => 13-methyl-3-oxo-tetra-decanoyl-ACP + acyl carrier protein + CO2  (cytosol)
   Genes: ERR2221403.contigs.RAST.CDS.850 and ERR2221403.contigs.RAST.CDS.854

20. 13-methyl-3-oxo-tetra-decanoyl-ACPNADP+ oxidoreductase (3OAR13M14), EC 1.1.1.100
   13-methyl-3-oxo-tetra-decanoyl-ACP + H+ + NADPH <=> 13-methyl-3-hydroxy-tetra-decanoyl-ACP + NADP+  (cytosol)
   Genes: ERR2221403.contigs.RAST.CDS.853 or ERR2221403.contigs.RAST.CDS.2095 or ERR2221403.contigs.RAST.CDS.3179 or ERR2221403.contigs.RAST.CDS.3165

21. 13-methyl-3-hydroxy-tetra-decanoyl-ACP hydro-lyase (3HAD13M14), EC 4.2.1.59
   13-methyl-3-hydroxy-tetra-decanoyl-ACP => 13-methyl-trans-tetra-dec-2-enoyl-ACP + H2O  (cytosol)

22. 13-methyl-trans-tetra-dec-2-enoyl-ACPNAD+ oxidoreductase (A-specific) (EAR13M14x), EC 1.3.1.9
   13-methyl-trans-tetra-dec-2-enoyl-ACP + H+ + NADH => 13-methyl-tetra-decanoyl-ACP + NAD+  (cytosol)
   Genes: ERR2221403.contigs.RAST.CDS.1387

23. 13-methyl-tetra-decanoyl-ACPmalonyl-[acyl-carrier-protein] C-acyltransferase (decarboxylating) (3OAS13M14), EC 2.3.1.41
   13-methyl-tetra-decanoyl-ACP + H+ + Malonyl-[acyl-carrier protein] => 15-methyl-3-oxo-hexa-decanoyl-ACP + acyl carrier protein + CO2  (cytosol)
   Genes: ERR2221403.contigs.RAST.CDS.854 and ERR2221403.contigs.RAST.CDS.850

24. 15-methyl-3-oxo-hexa-decanoyl-ACPNADP+ oxidoreductase (3OAR15M16), EC 1.1.1.100
   15-methyl-3-oxo-hexa-decanoyl-ACP + H+ + NADPH <=> 15-methyl-3-hydroxy-hexa-decanoyl-ACP + NADP+  (cytosol)
   Genes: ERR2221403.contigs.RAST.CDS.2095 or ERR2221403.contigs.RAST.CDS.3179 or ERR2221403.contigs.RAST.CDS.3165 or ERR2221403.contigs.RAST.CDS.853

25. 15-methyl-3-hydroxy-hexa-decanoyl-ACP hydro-lyase (3HAD15M16), EC 4.2.1.59
   15-methyl-3-hydroxy-hexa-decanoyl-ACP => 15-methyl-trans-hexa-dec-2-enoyl-ACP + H2O  (cytosol)

26. 15-methyl-trans-hexa-dec-2-enoyl-ACPNAD+ oxidoreductase (A-specific) (EAR15M16x), EC 1.3.1.9
   15-methyl-trans-hexa-dec-2-enoyl-ACP + H+ + NADH => 15-methyl-hexa-decanoyl-ACP + NAD+  (cytosol)
   Genes: ERR2221403.contigs.RAST.CDS.1387

27. 12-methyl-tridecanoyl-ACPmalonyl-[acyl-carrier-protein] C-acyltransferase (decarboxylating) (3OAS12M13), EC 2.3.1.41
   12-methyl-tridecanoyl-ACP + H+ + Malonyl-[acyl-carrier protein] => 14-methyl-3-oxo-pentadecanoyl-ACP + acyl carrier protein + CO2  (cytosol)
   Genes: ERR2221403.contigs.RAST.CDS.854 and ERR2221403.contigs.RAST.CDS.850

28. 14-methyl-3-oxo-pentadecanoyl-ACPNADP+ oxidoreductase (3OAR14M15), EC 1.1.1.100
   14-methyl-3-oxo-pentadecanoyl-ACP + H+ + NADPH <=> 14-methyl-3-hydroxy-pentadecanoyl-ACP + NADP+  (cytosol)
   Genes: ERR2221403.contigs.RAST.CDS.853 or ERR2221403.contigs.RAST.CDS.3165 or ERR2221403.contigs.RAST.CDS.3179 or ERR2221403.contigs.RAST.CDS.2095

29. 3-oxoacyl-[acyl-carrier-protein] synthase (n-C16:0) (3OAS160), EC 2.3.1.41
   H+ + Malonyl-[acyl-carrier protein] + Myristoyl-ACP (n-C14:0ACP) => 3-Oxohexadecanoyl-[acyl-carrier protein] + acyl carrier protein + CO2  (cytosol)
   Genes: ERR2221403.contigs.RAST.CDS.850 and ERR2221403.contigs.RAST.CDS.854

30. 3-oxoacyl-[acyl-carrier-protein] reductase (n-C16:0) (3OAR160), EC 1.1.1.100
   3-Oxohexadecanoyl-[acyl-carrier protein] + H+ + NADPH <=> R-3-hydroxypalmitoyl-[acyl-carrier protein] + NADP+  (cytosol)
   Genes: ERR2221403.contigs.RAST.CDS.3165 or ERR2221403.contigs.RAST.CDS.2095 or ERR2221403.contigs.RAST.CDS.3179 or ERR2221403.contigs.RAST.CDS.853

31. 3-oxoacyl-[acyl-carrier-protein] synthase (n-C18:0) (3OAS180), EC 2.3.1.41
   H+ + Malonyl-[acyl-carrier protein] + Palmitoyl-ACP (n-C16:0ACP) => 3-Oxooctadecanoyl-[acyl-carrier protein] + acyl carrier protein + CO2  (cytosol)
   Genes: ERR2221403.contigs.RAST.CDS.854 and ERR2221403.contigs.RAST.CDS.850

32. 3-oxoacyl-[acyl-carrier-protein] reductase (n-C18:0) (3OAR180), EC 1.1.1.100
   3-Oxooctadecanoyl-[acyl-carrier protein] + H+ + NADPH <=> (R)-3-Hydroxyoctadecanoyl-[acyl-carrier protein] + NADP+  (cytosol)
   Genes: ERR2221403.contigs.RAST.CDS.2095 or ERR2221403.contigs.RAST.CDS.3179 or ERR2221403.contigs.RAST.CDS.3165 or ERR2221403.contigs.RAST.CDS.853

33. 2-methylpropionyl-ACPmalonyl-[acyl-carrier-protein] C-acyltransferase (decarboxylating) (3OAS2M3), EC 2.3.1.41
   2-methylpropionyl-ACP,isobutyryl-ACP + H+ + Malonyl-[acyl-carrier protein] => 4-methyl-3-oxo-pentanoyl-ACP + acyl carrier protein + CO2  (cytosol)
   Genes: ERR2221403.contigs.RAST.CDS.854 and ERR2221403.contigs.RAST.CDS.850

34. 4-methyl-3-oxo-pentanoyl-ACPNADP+ oxidoreductase (3OAR4M5), EC 1.1.1.100
   4-methyl-3-oxo-pentanoyl-ACP + H+ + NADPH <=> 4-methyl-3-hydroxy-pentanoyl-ACP + NADP+  (cytosol)
   Genes: ERR2221403.contigs.RAST.CDS.853 or ERR2221403.contigs.RAST.CDS.3165 or ERR2221403.contigs.RAST.CDS.3179 or ERR2221403.contigs.RAST.CDS.2095

35. 3-methylbutanoyl-ACPmalonyl-[acyl-carrier-protein] C-acyltransferase (decarboxylating) (3OAS3M4), EC 2.3.1.41
   3-methylbutanoyl-ACP,isovaleryl-ACP + H+ + Malonyl-[acyl-carrier protein] => 5-methyl-3-oxo-hexanoyl-ACP + acyl carrier protein + CO2  (cytosol)
   Genes: ERR2221403.contigs.RAST.CDS.854 and ERR2221403.contigs.RAST.CDS.850

36. 5-methyl-3-oxo-hexanoyl-ACPNADP+ oxidoreductase (3OAR5M6), EC 1.1.1.100
   5-methyl-3-oxo-hexanoyl-ACP + H+ + NADPH <=> 5-methyl-3-hydroxy-hexanoyl-ACP + NADP+  (cytosol)
   Genes: ERR2221403.contigs.RAST.CDS.3165 or ERR2221403.contigs.RAST.CDS.2095 or ERR2221403.contigs.RAST.CDS.3179 or ERR2221403.contigs.RAST.CDS.853

37. 5-methyl-3-hydroxy-hexanoyl-ACP hydro-lyase (3HAD5M6), EC 4.2.1.59
   5-methyl-3-hydroxy-hexanoyl-ACP => 5-methyl-trans-hex-2-enoyl-ACP + H2O  (cytosol)

38. 5-methyl-trans-hex-2-enoyl-ACPNAD+ oxidoreductase (A-specific) (EAR5M6x), EC 1.3.1.9
   5-methyl-trans-hex-2-enoyl-ACP + H+ + NADH => 5-methyl-hexanoyl-ACP + NAD+  (cytosol)
   Genes: ERR2221403.contigs.RAST.CDS.1387

39. 5-methyl-hexanoyl-ACPmalonyl-[acyl-carrier-protein] C-acyltransferase (decarboxylating) (3OAS5M6), EC 2.3.1.41
   5-methyl-hexanoyl-ACP + H+ + Malonyl-[acyl-carrier protein] => 7-methyl-3-oxo-octanoyl-ACP + acyl carrier protein + CO2  (cytosol)
   Genes: ERR2221403.contigs.RAST.CDS.850 and ERR2221403.contigs.RAST.CDS.854

40. 7-methyl-3-oxo-octanoyl-ACPNADP+ oxidoreductase (3OAR7M8), EC 1.1.1.100
   7-methyl-3-oxo-octanoyl-ACP + H+ + NADPH <=> 7-methyl-3-hydroxy-octanoyl-ACP + NADP+  (cytosol)
   Genes: ERR2221403.contigs.RAST.CDS.3165 or ERR2221403.contigs.RAST.CDS.2095 or ERR2221403.contigs.RAST.CDS.3179 or ERR2221403.contigs.RAST.CDS.853

41. 7-methyl-3-hydroxy-octanoyl-ACP hydro-lyase (3HAD7M8), EC 4.2.1.59
   7-methyl-3-hydroxy-octanoyl-ACP => 7-methyl-trans-oct-2-enoyl-ACP + H2O  (cytosol)

42. 7-methyl-trans-oct-2-enoyl-ACPNAD+ oxidoreductase (A-specific) (EAR7M8x), EC 1.3.1.9
   7-methyl-trans-oct-2-enoyl-ACP + H+ + NADH => 7-methyl-octanoyl-ACP + NAD+  (cytosol)
   Genes: ERR2221403.contigs.RAST.CDS.1387

43. 7-methyl-octanoyl-ACPmalonyl-[acyl-carrier-protein] C-acyltransferase (decarboxylating) (3OAS7M8), EC 2.3.1.41
   7-methyl-octanoyl-ACP + H+ + Malonyl-[acyl-carrier protein] => 9-methyl-3-oxo-decanoyl-ACP + acyl carrier protein + CO2  (cytosol)
   Genes: ERR2221403.contigs.RAST.CDS.854 and ERR2221403.contigs.RAST.CDS.850

44. 9-methyl-3-oxo-decanoyl-ACPNADP+ oxidoreductase (3OAR9M10), EC 1.1.1.100
   9-methyl-3-oxo-decanoyl-ACP + H+ + NADPH <=> 9-methyl-3-hydroxy-decanoyl-ACP + NADP+  (cytosol)
   Genes: ERR2221403.contigs.RAST.CDS.2095 or ERR2221403.contigs.RAST.CDS.3179 or ERR2221403.contigs.RAST.CDS.3165 or ERR2221403.contigs.RAST.CDS.853

45. 9-methyl-3-hydroxy-decanoyl-ACP hydro-lyase (3HAD9M10), EC 4.2.1.59
   9-methyl-3-hydroxy-decanoyl-ACP => 9-methyl-trans-dec-2-enoyl-ACP + H2O  (cytosol)

46. 9-methyl-trans-dec-2-enoyl-ACPNAD+ oxidoreductase (A-specific) (EAR9M10x), EC 1.3.1.9
   9-methyl-trans-dec-2-enoyl-ACP + H+ + NADH => 9-methyl-decanoyl-ACP + NAD+  (cytosol)
   Genes: ERR2221403.contigs.RAST.CDS.1387

47. 9-methyl-decanoyl-ACPmalonyl-[acyl-carrier-protein] C-acyltransferase (decarboxylating) (3OAS9M10), EC 2.3.1.41
   9-methyl-decanoyl-ACP + H+ + Malonyl-[acyl-carrier protein] => 11-methyl-3-oxo-dodecanoyl-ACP + acyl carrier protein + CO2  (cytosol)
   Genes: ERR2221403.contigs.RAST.CDS.854 and ERR2221403.contigs.RAST.CDS.850

48. 11-methyl-3-oxo-dodecanoyl-ACPNADP+ oxidoreductase (3OAR11M12), EC 1.1.1.100
   11-methyl-3-oxo-dodecanoyl-ACP + H+ + NADPH <=> 11-methyl-3-hydroxy-dodecanoyl-ACP + NADP+  (cytosol)
   Genes: ERR2221403.contigs.RAST.CDS.3165 or ERR2221403.contigs.RAST.CDS.3179 or ERR2221403.contigs.RAST.CDS.2095 or ERR2221403.contigs.RAST.CDS.853

49. 11-methyl-3-hydroxy-dodecanoyl-ACP hydro-lyase (3HAD11M12), EC 4.2.1.59
   11-methyl-3-hydroxy-dodecanoyl-ACP => 11-methyl-trans-dodec-2-enoyl-ACP + H2O  (cytosol)

50. 11-methyl-trans-dodec-2-enoyl-ACPNAD+ oxidoreductase (A-specific) (EAR11M12x), EC 1.3.1.9
   11-methyl-trans-dodec-2-enoyl-ACP + H+ + NADH => 11-methyl-dodecanoyl-ACP + NAD+  (cytosol)
   Genes: ERR2221403.contigs.RAST.CDS.1387

51. 4-methyl-3-oxo-hexanoyl-ACPmalonyl-[acyl-carrier-protein] C-acyltransferase (decarboxylating) (3OAS4M3O6), EC 2.3.1.41
   2-methylbutanoyl-ACP,2-methylbutyryl-ACP + H+ + Malonyl-[acyl-carrier protein] => 4-methyl-3-oxo-hexanoyl-ACP + acyl carrier protein + CO2  (cytosol)
   Genes: ERR2221403.contigs.RAST.CDS.850 and ERR2221403.contigs.RAST.CDS.854

52. 4-methyl-3-oxo-hexanoyl-ACPNADP+ oxidoreductase (3OAR4M6), EC 1.1.1.100
   4-methyl-3-oxo-hexanoyl-ACP + H+ + NADPH <=> 4-methyl-3-hydroxy-hexanoyl-ACP + NADP+  (cytosol)
   Genes: ERR2221403.contigs.RAST.CDS.3179 or ERR2221403.contigs.RAST.CDS.2095 or ERR2221403.contigs.RAST.CDS.3165 or ERR2221403.contigs.RAST.CDS.853

53. 4-methyl-3-hydroxy-hexanoyl-ACP hydro-lyase (3HAD4M6), EC 4.2.1.59
   4-methyl-3-hydroxy-hexanoyl-ACP => 4-methyl-trans-hex-2-enoyl-ACP + H2O  (cytosol)

54. 4-methyl-trans-hex-2-enoyl-ACPNAD+ oxidoreductase (A-specific) (EAR4M6x), EC 1.3.1.9
   4-methyl-trans-hex-2-enoyl-ACP + H+ + NADH => 4-methyl-hexanoyl-ACP + NAD+  (cytosol)
   Genes: ERR2221403.contigs.RAST.CDS.1387

55. 4-methyl-hexanoyl-ACPmalonyl-[acyl-carrier-protein] C-acyltransferase (decarboxylating) (3OAS4M6), EC 2.3.1.41
   4-methyl-hexanoyl-ACP + H+ + Malonyl-[acyl-carrier protein] => 6-methyl-3-oxo-octanoyl-ACP + acyl carrier protein + CO2  (cytosol)
   Genes: ERR2221403.contigs.RAST.CDS.854 and ERR2221403.contigs.RAST.CDS.850

56. 6-methyl-3-oxo-octanoyl-ACPNADP+ oxidoreductase (3OAR6M8), EC 1.1.1.100
   6-methyl-3-oxo-octanoyl-ACP + H+ + NADPH <=> 6-methyl-3-hydroxy-octanoyl-ACP + NADP+  (cytosol)
   Genes: ERR2221403.contigs.RAST.CDS.3179 or ERR2221403.contigs.RAST.CDS.2095 or ERR2221403.contigs.RAST.CDS.3165 or ERR2221403.contigs.RAST.CDS.853

57. 6-methyl-3-hydroxy-octanoyl-ACP hydro-lyase (3HAD6M8), EC 4.2.1.59
   6-methyl-3-hydroxy-octanoyl-ACP => 6-methyl-trans-oct-2-enoyl-ACP + H2O  (cytosol)

58. 6-methyl-trans-oct-2-enoyl-ACPNAD+ oxidoreductase (A-specific) (EAR6M8x), EC 1.3.1.9
   6-methyl-trans-oct-2-enoyl-ACP + H+ + NADH => 6-methyl-octanoyl-ACP + NAD+  (cytosol)
   Genes: ERR2221403.contigs.RAST.CDS.1387

59. 6-methyl-octanoyl-ACPmalonyl-[acyl-carrier-protein] C-acyltransferase (decarboxylating) (3OAS6M8), EC 2.3.1.41
   6-methyl-octanoyl-ACP + H+ + Malonyl-[acyl-carrier protein] => 8-methyl-3-oxo-decanoyl-ACP + acyl carrier protein + CO2  (cytosol)
   Genes: ERR2221403.contigs.RAST.CDS.850 and ERR2221403.contigs.RAST.CDS.854

60. 8-methyl-3-oxo-decanoyl-ACPNADP+ oxidoreductase (3OAR8M10), EC 1.1.1.100
   8-methyl-3-oxo-decanoyl-ACP + H+ + NADPH <=> 8-methyl-3-hydroxy-decanoyl-ACP + NADP+  (cytosol)
   Genes: ERR2221403.contigs.RAST.CDS.853 or ERR2221403.contigs.RAST.CDS.2095 or ERR2221403.contigs.RAST.CDS.3179 or ERR2221403.contigs.RAST.CDS.3165

61. 8-methyl-3-hydroxy-decanoyl-ACP hydro-lyase (3HAD8M10), EC 4.2.1.59
   8-methyl-3-hydroxy-decanoyl-ACP => 8-methyl-trans-dec-2-enoyl-ACP + H2O  (cytosol)

62. 8-methyl-trans-dec-2-enoyl-ACPNAD+ oxidoreductase (A-specific) (EAR8M10x), EC 1.3.1.9
   8-methyl-trans-dec-2-enoyl-ACP + H+ + NADH => 8-methyl-decanoyl-ACP + NAD+  (cytosol)
   Genes: ERR2221403.contigs.RAST.CDS.1387

63. 8-methyl-decanoyl-ACPmalonyl-[acyl-carrier-protein] C-acyltransferase (decarboxylating) (3OAS8M10), EC 2.3.1.41
   8-methyl-decanoyl-ACP + H+ + Malonyl-[acyl-carrier protein] => 10-methyl-3-oxo-dodecanoyl-ACP + acyl carrier protein + CO2  (cytosol)
   Genes: ERR2221403.contigs.RAST.CDS.854 and ERR2221403.contigs.RAST.CDS.850

64. 10-methyl-3-oxo-dodecanoyl-ACPNADP+ oxidoreductase (3OAR10M12), EC 1.1.1.100
   10-methyl-3-oxo-dodecanoyl-ACP + H+ + NADPH <=> 10-methyl-3-hydroxy-dodecanoyl-ACP + NADP+  (cytosol)
   Genes: ERR2221403.contigs.RAST.CDS.3165 or ERR2221403.contigs.RAST.CDS.3179 or ERR2221403.contigs.RAST.CDS.2095 or ERR2221403.contigs.RAST.CDS.853

65. 10-methyl-3-hydroxy-dodecanoyl-ACP hydro-lyase (3HAD10M12), EC 4.2.1.59
   10-methyl-3-hydroxy-dodecanoyl-ACP => 10-methyl-trans-dodec-2-enoyl-ACP + H2O  (cytosol)

66. 10-methyl-trans-dodec-2-enoyl-ACPNAD+ oxidoreductase (A-specific) (EAR10M12x), EC 1.3.1.9
   10-methyl-trans-dodec-2-enoyl-ACP + H+ + NADH => 10-methyl-dodecanoyl-ACP + NAD+  (cytosol)
   Genes: ERR2221403.contigs.RAST.CDS.1387

67. 4-methyl-pentanoyl-ACPmalonyl-[acyl-carrier-protein] C-acyltransferase (decarboxylating) (3OAS4M5), EC 2.3.1.41
   4-methyl-pentanoyl-ACP + H+ + Malonyl-[acyl-carrier protein] => 6-methyl-3-oxo-heptanoyl-ACP + acyl carrier protein + CO2  (cytosol)
   Genes: ERR2221403.contigs.RAST.CDS.850 and ERR2221403.contigs.RAST.CDS.854

68. 6-methyl-3-oxo-heptanoyl-ACPNADP+ oxidoreductase (3OAR6M7), EC 1.1.1.100
   6-methyl-3-oxo-heptanoyl-ACP + H+ + NADPH <=> 6-methyl-3-hydroxy-heptanoyl-ACP + NADP+  (cytosol)
   Genes: ERR2221403.contigs.RAST.CDS.3165 or ERR2221403.contigs.RAST.CDS.3179 or ERR2221403.contigs.RAST.CDS.2095 or ERR2221403.contigs.RAST.CDS.853

69. 3-oxoacyl-[acyl-carrier-protein] synthase (n-C6:0) (3OAS60), EC 2.3.1.41
   Butyryl-ACP (n-C4:0ACP) + H+ + Malonyl-[acyl-carrier protein] => 3-Oxohexanoyl-[acyl-carrier protein] + acyl carrier protein + CO2  (cytosol)
   Genes: ERR2221403.contigs.RAST.CDS.854 and ERR2221403.contigs.RAST.CDS.850

70. 3-oxoacyl-[acyl-carrier-protein] reductase (n-C6:0) (3OAR60), EC 1.1.1.100
   3-Oxohexanoyl-[acyl-carrier protein] + H+ + NADPH <=> (R)-3-Hydroxyhexanoyl-[acyl-carrier protein] + NADP+  (cytosol)
   Genes: ERR2221403.contigs.RAST.CDS.853 or ERR2221403.contigs.RAST.CDS.2095 or ERR2221403.contigs.RAST.CDS.3179 or ERR2221403.contigs.RAST.CDS.3165

71. 6-methyl-heptanoyl-ACPmalonyl-[acyl-carrier-protein] C-acyltransferase (decarboxylating) (3OAS6M7), EC 2.3.1.41
   6-methyl-heptanoyl-ACP + H+ + Malonyl-[acyl-carrier protein] => 8-methyl-3-oxo-nonanoyl-ACP + acyl carrier protein + CO2  (cytosol)
   Genes: ERR2221403.contigs.RAST.CDS.850 and ERR2221403.contigs.RAST.CDS.854

72. 8-methyl-3-oxo-nonanoyl-ACPNADP+ oxidoreductase (3OAR8M9), EC 1.1.1.100
   8-methyl-3-oxo-nonanoyl-ACP + H+ + NADPH <=> 8-methyl-3-hydroxy-nonanoyl-ACP + NADP+  (cytosol)
   Genes: ERR2221403.contigs.RAST.CDS.853 or ERR2221403.contigs.RAST.CDS.3165 or ERR2221403.contigs.RAST.CDS.2095 or ERR2221403.contigs.RAST.CDS.3179

73. 3-oxoacyl-[acyl-carrier-protein] synthase (n-C8:0) (3OAS80), EC 2.3.1.41
   H+ + Hexanoyl-ACP (n-C6:0ACP) + Malonyl-[acyl-carrier protein] => 3-Oxooctanoyl-[acyl-carrier protein] + acyl carrier protein + CO2  (cytosol)
   Genes: ERR2221403.contigs.RAST.CDS.854 and ERR2221403.contigs.RAST.CDS.850

74. 3-oxoacyl-[acyl-carrier-protein] reductase (n-C8:0) (3OAR80), EC 1.1.1.100
   3-Oxooctanoyl-[acyl-carrier protein] + H+ + NADPH <=> (R)-3-Hydroxyoctanoyl-[acyl-carrier protein] + NADP+  (cytosol)
   Genes: ERR2221403.contigs.RAST.CDS.3165 or ERR2221403.contigs.RAST.CDS.3179 or ERR2221403.contigs.RAST.CDS.2095 or ERR2221403.contigs.RAST.CDS.853

75. 8-methyl-nonanoyl-ACPmalonyl-[acyl-carrier-protein] C-acyltransferase (decarboxylating) (3OAS8M9), EC 2.3.1.41
   8-methyl-nonanoyl-ACP + H+ + Malonyl-[acyl-carrier protein] => 10-methyl-3-oxo-undecanoyl-ACP + acyl carrier protein + CO2  (cytosol)
   Genes: ERR2221403.contigs.RAST.CDS.850 and ERR2221403.contigs.RAST.CDS.854

76. 10-methyl-3-oxo-undecanoyl-ACPNADP+ oxidoreductase (3OAR10M11), EC 1.1.1.100
   10-methyl-3-oxo-undecanoyl-ACP + H+ + NADPH <=> 10-methyl-3-hydroxy-undecanoyl-ACP + NADP+  (cytosol)
   Genes: ERR2221403.contigs.RAST.CDS.3165 or ERR2221403.contigs.RAST.CDS.2095 or ERR2221403.contigs.RAST.CDS.3179 or ERR2221403.contigs.RAST.CDS.853

77. beta-ketoacyl-ACP synthase (KAS14), EC 2.3.1.41
   Acetyl-ACP + H+ + Malonyl-[acyl-carrier protein] => acyl carrier protein + Acetoacetyl-ACP + CO2  (cytosol)
   Genes: ERR2221403.contigs.RAST.CDS.850 and ERR2221403.contigs.RAST.CDS.854

78. 3-oxoacyl-[acyl-carrier-protein] reductase (n-C4:0) (3OAR40), EC 1.1.1.100
   Acetoacetyl-ACP + H+ + NADPH <=> (3R)-3-Hydroxyacyl-[acyl-carrier protein] + NADP+  (cytosol)
   Genes: ERR2221403.contigs.RAST.CDS.3165 or ERR2221403.contigs.RAST.CDS.2095 or ERR2221403.contigs.RAST.CDS.3179 or ERR2221403.contigs.RAST.CDS.853

79. 10-methyl-trans-undec-2-enoyl-ACPNAD+ oxidoreductase (A-specific) (EAR10M11x), EC 1.3.1.9
   10-methyl-trans-undec-2-enoyl-ACP + H+ + NADH => 10-methyl-undecanoyl-ACP + NAD+  (cytosol)
   Genes: ERR2221403.contigs.RAST.CDS.1387

80. enoyl-[acyl-carrier-protein] reductase (NADH) (n-C12:0) (EAR120x), EC 1.3.1.9
   H+ + NADH + trans-Dodec-2-enoyl-[acyl-carrier protein] => Dodecanoyl-ACP (n-C12:0ACP) + NAD+  (cytosol)
   Genes: ERR2221403.contigs.RAST.CDS.1387

81. 12-methyl-trans-tridec-2-enoyl-ACPNAD+ oxidoreductase (A-specific) (EAR12M13x), EC 1.3.1.9
   12-methyl-trans-tridec-2-enoyl-ACP + H+ + NADH => 12-methyl-tridecanoyl-ACP + NAD+  (cytosol)
   Genes: ERR2221403.contigs.RAST.CDS.1387

82. enoyl-[acyl-carrier-protein] reductase (NADH) (n-C14:0) (EAR140x), EC 1.3.1.9
   H+ + NADH + trans-Tetradec-2-enoyl-[acyl-carrier protein] => Myristoyl-ACP (n-C14:0ACP) + NAD+  (cytosol)
   Genes: ERR2221403.contigs.RAST.CDS.1387

83. 14-methyl-trans-pentadec-2-enoyl-ACPNAD+ oxidoreductase (A-specific) (EAR14M15x), EC 1.3.1.9
   14-methyl-trans-pentadec-2-enoyl-ACP + H+ + NADH => 14-methyl-pentadecanoyl-ACP + NAD+  (cytosol)
   Genes: ERR2221403.contigs.RAST.CDS.1387

84. enoyl-[acyl-carrier-protein] reductase (NADH) (n-C16:0) (EAR160x), EC 1.3.1.9
   H+ + NADH + trans-Hexadec-2-enoyl-[acyl-carrier protein] => NAD+ + Palmitoyl-ACP (n-C16:0ACP)  (cytosol)
   Genes: ERR2221403.contigs.RAST.CDS.1387

85. enoyl-[acyl-carrier-protein] reductase (NADH) (n-C18:0) (EAR180x), EC 1.3.1.9
   H+ + NADH + trans-octadec-2-enoyl-[acyl-carrier protein] => NAD+ + Octadecanoyl-ACP (n-C18:0ACP)  (cytosol)
   Genes: ERR2221403.contigs.RAST.CDS.1387

86. enoyl-[acyl-carrier-protein] reductase (NADH) (n-C4:0) (EAR40x), EC 1.3.1.9
   But-2-enoyl-[acyl-carrier protein] + H+ + NADH => Butyryl-ACP (n-C4:0ACP) + NAD+  (cytosol)
   Genes: ERR2221403.contigs.RAST.CDS.1387

87. 4-methyl-trans-pent-2-enoyl-ACPNAD+ oxidoreductase (A-specific) (EAR4M5x), EC 1.3.1.9
   4-methyl-trans-pent-2-enoyl-ACP + H+ + NADH => 4-methyl-pentanoyl-ACP + NAD+  (cytosol)
   Genes: ERR2221403.contigs.RAST.CDS.1387

88. enoyl-[acyl-carrier-protein] reductase (NADH) (n-C6:0) (EAR60x), EC 1.3.1.9
   H+ + NADH + trans-Hex-2-enoyl-[acyl-carrier protein] => Hexanoyl-ACP (n-C6:0ACP) + NAD+  (cytosol)
   Genes: ERR2221403.contigs.RAST.CDS.1387

89. 6-methyl-trans-hept-2-enoyl-ACPNAD+ oxidoreductase (A-specific) (EAR6M7x), EC 1.3.1.9
   6-methyl-trans-hept-2-enoyl-ACP + H+ + NADH => 6-methyl-heptanoyl-ACP + NAD+  (cytosol)
   Genes: ERR2221403.contigs.RAST.CDS.1387

90. enoyl-[acyl-carrier-protein] reductase (NADH) (n-C8:0) (EAR80x), EC 1.3.1.9
   H+ + NADH + trans-Oct-2-enoyl-[acyl-carrier protein] => NAD+ + Octanoyl-ACP (n-C8:0ACP)  (cytosol)
   Genes: ERR2221403.contigs.RAST.CDS.1387

91. 8-methyl-trans-non-2-enoyl-ACPNAD+ oxidoreductase (A-specific) (EAR8M9x), EC 1.3.1.9
   8-methyl-trans-non-2-enoyl-ACP + H+ + NADH => 8-methyl-nonanoyl-ACP + NAD+  (cytosol)
   Genes: ERR2221403.contigs.RAST.CDS.1387

92. Fatty-Acid- Coenzyme A Ligase (Tetradecanoate) (FACOAL140i), EC 6.2.1.3
   ATP + CoA + tetradecanoate (n-C14:0) => AMP + Diphosphate + Tetradecanoyl-CoA (n-C14:0CoA)  (cytosol)
   Genes: ERR2221403.contigs.RAST.CDS.23

93. C160 Fatty Acid Activation (FACOAL160i), EC 6.2.1.3
   ATP + CoA + Hexadecanoate (n-C16:0) => AMP + Palmitoyl-CoA (n-C16:0CoA) + Diphosphate  (cytosol)
   Genes: ERR2221403.contigs.RAST.CDS.23

94. Fatty-Acid- Coenzyme A Ligase (Hexadecenoate) (FACOAL161)
   ATP + CoA + Hexadecenoate (n-C16:1) <=> AMP + Hexadecenoyl-CoA (n-C16:1CoA) + Diphosphate  (cytosol)
   Genes: ERR2221403.contigs.RAST.CDS.23

95. C180 Fatty Acid Activation (FACOAL180i), EC 6.2.1.3
   ATP + CoA + octadecanoate (n-C18:0) => AMP + Diphosphate + Stearoyl-CoA (n-C18:0CoA)  (cytosol)
   Genes: ERR2221403.contigs.RAST.CDS.23

96. C181 Fatty Acid Activation (FACOAL181i), EC 6.2.1.3
   ATP + CoA + octadecenoate (n-C18:1) => AMP + Octadecenoyl-CoA (n-C18:1CoA) + Diphosphate  (cytosol)
   Genes: ERR2221403.contigs.RAST.CDS.23

97. fatty-acid--CoA ligase (ANTEISO15) (FACOALAI15), EC 6.2.1.3
   ATP + CoA + Fatty acid (Anteiso-C15:0) <=> fa4coa,Anteiso-C15:0 CoA Anteisopentadecanoyl-CoA + AMP + Diphosphate  (cytosol)
   Genes: ERR2221403.contigs.RAST.CDS.23

98. fatty-acid--CoA ligase (ANTEISO17) (FACOALAI17), EC 6.2.1.3
   ATP + CoA + Fatty acid (Anteiso-C17:0) <=> fa12coa,Anteiso-C17:0 CoA Anteisoheptadecanoyl-CoA + AMP + Diphosphate  (cytosol)
   Genes: ERR2221403.contigs.RAST.CDS.23

99. fatty-acid--CoA ligase (ISO14) (FACOALI14), EC 6.2.1.3
   ATP + CoA + Fatty acid (Iso-C14:0) <=> AMP + fa1coa,Iso-C14:0 CoA Isotetradecanoyl-CoA + Diphosphate  (cytosol)
   Genes: ERR2221403.contigs.RAST.CDS.23

100. fatty-acid--CoA ligase (ISO15) (FACOALI15), EC 6.2.1.3
   ATP + CoA + Fatty acid (Iso-C15:0) <=> AMP + fa3coa,Iso-C15:0 CoA Isopentadecanoyl-CoA + Diphosphate  (cytosol)
   Genes: ERR2221403.contigs.RAST.CDS.23

101. fatty-acid--CoA ligase (ISO16) (FACOALI16), EC 6.2.1.3
   ATP + CoA + Fatty acid (iso-C16:0) <=> AMP + fa6coa,Iso-C16:0 CoA Isohexadecanoyl-CoA + Diphosphate  (cytosol)
   Genes: ERR2221403.contigs.RAST.CDS.23

102. fatty-acid--CoA ligase (ISO17) (FACOALI17), EC 6.2.1.3
   ATP + CoA + Fatty acid (Iso-C17:0) <=> AMP + fa11coa, Iso-C17:0 CoA Isoheptadecanoyl-CoA + Diphosphate  (cytosol)
   Genes: ERR2221403.contigs.RAST.CDS.23